Organism: Cannabis sativa
Source: PlantRegMap
Method: promoter scan with the factor's binding motif, no further support

Genes with the motif in their promoter (1933):
PK28789.1, PK19703.1_5, PK07759.1_2, PK03645.1_2, PK08874.1, PK07014.1_2, PK12124.1, PK20441.1, PK29849.1_2, PK17187.1, PK01772.1, PK03114.2, PK01433.2, PK02987.4_196, PK02966.2_2, PK10900.9_2, PK00102.3, PK16956.1_2, PK18006.1_2, PK10935.4_3, PK27717.1, PK19173.3_51, PK17579.1, PK09009.1_2, PK29379.1_2,
PK18600.1_5, PK16940.1_2, PK11127.2, PK24159.1, PK10103.4_3, PK09457.2, PK15272.1, PK22942.1_2, PK28858.1, PK16313.1, PK25795.1_2, PK00110.1, PK17872.1_4, PK01895.1_4, PK21071.1_2, PK11074.1, PK17369.1_75, PK27208.1_2, PK08506.1_2, PK04082.1, PK23257.1, PK05955.3, PK11775.1_2, PK05984.7, PK08048.1,
PK03399.1_2, PK12300.1_2, PK16299.1_204, PK08683.1, PK09653.1, PK07287.1, PK07287.1_2, PK16556.1, PK16340.1, PK02913.3, PK08196.1, PK08218.1, PK17976.1, PK02418.1_3, PK05510.1, PK19784.1, PK17023.1_2, PK14776.1_2, PK19454.1_4, PK13611.1_4, PK02100.1_2, PK22243.1_2, PK14470.4, PK05336.1, PK27329.1,
PK28863.1, PK22114.1_5, PK03532.1, PK27322.1, PK25064.1_2, PK29661.1, PK09910.1, PK24354.1, PK13850.1_2, PK23519.1_2, PK23631.1, PK08625.1, PK08052.1, PK20279.1_2, PK05165.1_2, PK01371.1, PK07157.1_2, PK24906.1, PK17141.1_2, PK17187.1_2, PK09831.2, PK15383.1_2, PK05989.1_2, PK05165.1_3, PK27382.1_2,
PK18873.1_2, PK10526.1_2, PK15272.1_2, PK11237.1, PK10935.4_2, PK03454.1_2, PK10708.2_2, PK06054.2_3, PK07409.4, PK29387.1, PK27670.1, PK13651.1_2, PK03596.1_2, PK14997.1_2, PK01138.1_2, PK16265.1, PK28880.1, PK08120.1_3, PK23583.1_2, PK12668.1_3, PK14337.1_2, PK11263.1_2, PK29423.1_2, PK01557.1, PK10983.5_32,
PK03479.1, PK15195.2, PK06559.1, PK15099.1, PK00550.1_3, PK16457.2_8, PK28324.1, PK06532.1_4, PK16079.2, PK12581.1, PK06348.1_2, PK06294.1, PK17278.1, PK27443.1_2, PK15465.2, PK14779.1, PK02987.2_144, PK09426.1_2, PK16680.1, PK29246.1, PK20646.1_3, PK05833.1_2, PK00702.18, PK13819.1, PK13566.3_2,
PK11446.1_5, PK23716.1_3, PK08624.1, PK08624.1_2, PK09321.1, PK09009.2_2, PK23554.1_3, PK02840.2, PK28735.1, PK24112.1_3, PK15586.1, PK08561.3_4, PK27090.1, PK03807.1, PK17539.3, PK29701.1, PK25700.1, PK17428.1_12, PK26334.2_2, PK06491.2, PK13878.1, PK19458.1, PK23695.1_2, PK11216.2_2, PK11819.1,
PK00669.2, PK13850.2_4, PK17377.1, PK15485.1, PK25163.1_5, PK10102.2, PK22689.1, PK24977.1_6, PK15578.1, PK08360.1_3, PK29636.1, PK09373.1, PK03268.1, PK21793.1, PK29420.1, PK04533.1_3, PK16693.3_2, PK24390.2, PK23498.1_3, PK09009.1, PK14092.1, PK25794.1, PK10708.2, PK03645.2_3, PK14034.1_6,
PK23422.1, PK28731.1_5, PK13908.1, PK14230.1, PK09408.4_5, PK19448.1, PK28219.1_2, PK17142.1, PK07814.1, PK10999.1, PK13517.1_3, PK29441.1, PK00095.1, PK20378.1_2, PK02053.1, PK03067.1_2, PK18548.1, PK21606.1, PK21864.1, PK25835.1, PK17819.1, PK22445.1, PK14906.1_21, PK20646.1_2, PK17978.1,
PK13280.15, PK25872.1_2, PK03492.2_5, PK14558.1, PK01423.1_2, PK18135.1, PK19736.1_2, PK01696.1, PK14117.1_3, PK10847.1, PK17707.1_6, PK05210.2, PK01616.1_2, PK19543.1, PK18027.1_5, PK19360.1, PK23802.1_5, PK22693.1, PK25554.1, PK09855.2_2, PK12834.1_9, PK04964.3, PK20788.1_2, PK23917.1, PK00958.1,
PK26987.1, PK09093.4, PK13497.1_4, PK04617.1_4, PK21793.2, PK12932.1_2, PK04774.1, PK22184.1, PK09876.1, PK19724.1_2, PK01276.1_2, PK11973.1, PK04958.1, PK24888.1_4, PK23995.1_3, PK18858.1_3, PK10968.1_3, PK03645.3, PK13891.1, PK05984.3, PK01702.1, PK06496.2, PK06863.1, PK21061.1, PK14092.2,
PK00385.1_3, PK03289.1_3, PK14710.2, PK05857.1_2, PK19731.1, PK24743.1_3, PK00991.3, PK08625.2, PK24068.1_5, PK27796.1_2, PK08290.2_3, PK18778.1, PK09366.1, PK01807.1_4, PK23177.1_3, PK18336.2_3, PK02534.1, PK20668.1, PK14928.1, PK23498.1, PK04683.1, PK02022.1_2, PK07811.3, PK23299.1_47, PK26217.1,
PK01895.1, PK05165.1_4, PK25834.1_36, PK09383.1_2, PK00476.2, PK28830.1, PK12131.6_2, PK27090.1_2, PK12287.1, PK18582.1_2, PK16701.1_4, PK03860.1_2, PK25340.1_2, PK07350.1_19, PK08605.1, PK07751.1_3, PK12017.1, PK14023.2, PK15019.1_3, PK17135.1, PK28858.1_2, PK00816.1, PK00202.7_5, PK03639.1_5, PK23257.1_3,
PK22114.1_6, PK09326.3_6, PK25738.1, PK06491.1_2, PK01289.1_2, PK08290.1_6, PK17369.9_20, PK00136.3, PK17635.1_5, PK14906.1_31, PK22414.1_2, PK12254.1, PK09855.2, PK02987.4_173, PK13143.1, PK09326.2_6, PK16647.1_3, PK28787.1, PK06803.1_5, PK10757.2, PK11796.2_2, PK25577.1, PK02859.1, PK03246.1_3, PK28155.1,
PK22448.1_3, PK09125.1_2, PK09093.3_2, PK25340.1_3, PK26125.1_5, PK13062.1, PK08625.2_2, PK00136.6_3, PK09899.2_2, PK02946.1, PK21061.1_2, PK09412.1, PK16783.1_3, PK27495.1, PK07157.1, PK11843.2_3, PK01265.1_2, PK05857.1, PK15400.4, PK10361.1, PK16218.2_2, PK10377.5, PK03775.1, PK00099.1, PK08174.1,
PK14555.1_2, PK22808.1, PK13062.1_2, PK05111.1, PK28847.1, PK28499.1_3, PK12668.1_2, PK25494.1, PK23695.1, PK12650.1_6, PK27717.1_2, PK26258.1, PK06892.1, PK09118.1_2, PK06960.1, PK00010.1, PK28338.1_2, PK10282.1_2, PK12059.2, PK27757.1_2, PK07900.2_3, PK27352.1, PK02834.1_2, PK16202.1, PK11976.1_2,
PK28395.1, PK11002.1_2, PK05403.1_2, PK28731.1_4, PK00102.1, PK12400.9, PK24428.2, PK25678.1, PK13164.1_3, PK01633.1_6, PK01038.5_13, PK03818.1_4, PK16647.1_2, PK01471.1_4, PK09326.1_5, PK13701.1_2, PK04699.1, PK24662.1, PK21018.1, PK07995.1, PK11849.1_2, PK11729.1_6, PK10426.2, PK14388.1_2, PK09390.2,
PK08400.1_2, PK14997.1, PK01700.1_3, PK09655.1_2, PK11158.3, PK06486.1_2, PK11695.1_4, PK12131.6, PK21873.1_2, PK04112.1_2, PK05880.1, PK04164.2, PK08705.1, PK09947.1_4, PK07002.1, PK12298.2, PK05702.1, PK29784.1, PK00864.1, PK19516.1_2, PK12246.1, PK26717.1_2, PK01413.2_2, PK00477.1, PK21436.1_4,
PK07058.1, PK21049.1_2, PK12298.1_2, PK03272.1_2, PK22128.1_2, PK04375.1_2, PK17978.1_2, PK00136.5_3, PK10103.3_2, PK20290.1, PK00634.1_4, PK09011.1_3, PK08691.1_46, PK04603.1_2, PK01516.1, PK08691.1, PK17696.1_3, PK04478.1_2, PK07026.2, PK02992.1, PK06260.1_2, PK12426.1_3, PK11126.1, PK10540.1_2, PK23372.1_2,
PK04319.2, PK15188.1, PK01376.3, PK02986.1_4, PK05265.1, PK08714.1, PK23928.1, PK22259.1_3, PK17707.1_50, PK08168.2_3, PK21176.1_2, PK27543.1, PK00472.2_2, PK06491.2_3, PK27800.1, PK05635.1_2, PK02897.1_2, PK24094.1, PK15658.2, PK26817.1_2, PK02374.1_4, PK09539.1, PK02834.1_3, PK16866.1_5, PK08032.1,
PK28781.1_2, PK00886.3, PK22933.1, PK14906.1_2, PK23299.1_26, PK23899.2, PK07214.1_2, PK15019.1_2, PK01187.2_4, PK17343.3_2, PK02898.3, PK01840.1_3, PK21071.1, PK16584.1_2, PK13906.1, PK08130.1_4, PK01842.1_4, PK25834.1_64, PK14705.1_2, PK25949.1, PK17635.1_4, PK10086.1, PK16067.1, PK11239.1, PK07994.1,
PK10095.1_2, PK29540.1_3, PK19099.1_3, PK13372.1_2, PK16300.1_2, PK14470.1, PK15111.1_2, PK13729.1_2, PK16299.1_239, PK17698.1, PK15272.1_3, PK09590.1, PK18998.1, PK26813.1, PK05996.1_4, PK08108.1_3, PK07409.1, PK06999.1_2, PK13960.2_3, PK27657.1, PK10811.1, PK20101.1, PK10254.1_2, PK05635.1, PK20646.2,
PK01289.1, PK20881.2, PK22720.1, PK28848.1_2, PK07475.1_2, PK09408.4_4, PK28621.1_5, PK19005.1_2, PK17539.2, PK08564.1, PK16783.1_2, PK27697.1, PK14023.1_2, PK19149.1_2, PK21222.1, PK17623.1_2, PK13372.2_2, PK22522.1, PK05644.1, PK06538.1, PK11531.1, PK16701.1_3, PK05946.5, PK17730.1, PK12783.1,
PK24420.1, PK04326.3, PK03114.1_4, PK16366.1, PK11146.1, PK18933.1_4, PK21902.1, PK23992.1_2, PK17926.1, PK22202.1, PK03108.2_2, PK08218.1_2, PK27768.1, PK07700.1_4, PK09732.1, PK25933.1, PK24028.1_2, PK03739.1, PK12649.1, PK22369.1_2, PK10655.1, PK03331.1, PK00499.1_2, PK13594.1_2, PK13922.1_2,
PK04979.1_3, PK08108.2_3, PK16701.1_5, PK27974.1, PK17935.1, PK09019.1_3, PK00991.2, PK18666.1_2, PK25356.1, PK08643.1_2, PK26974.1_2, PK23836.1_2, PK00702.15, PK04391.1, PK21927.1, PK24230.1, PK04852.1, PK05270.1_2, PK04887.1, PK28446.1, PK02866.1, PK01671.1_2, PK12707.4, PK01771.1, PK12466.1,
PK04662.1, PK19703.1_2, PK23299.1_22, PK28000.1_3, PK25995.1_3, PK16371.1, PK04603.1, PK05265.2, PK07079.1_4, PK03035.2, PK01023.14_146, PK16920.1, PK24262.1, PK05561.2, PK17560.5, PK15857.1, PK27111.1, PK21149.1, PK17846.2, PK03114.2_3, PK27955.1, PK21474.1, PK20492.1_2, PK16967.1, PK22430.1_3,
PK08607.4, PK16299.1_254, PK05210.1, PK25064.1, PK01924.1_2, PK16079.1, PK13967.1, PK22551.1, PK04477.2, PK09335.1, PK01023.4_5, PK09426.1, PK20404.1_4, PK17371.1, PK10540.1, PK12492.1_2, PK26269.1, PK18217.1, PK12526.1_3, PK27624.1_2, PK16264.1_2, PK13067.1_3, PK26334.1_4, PK20191.1, PK08672.1_2,
PK10151.1_2, PK27777.1_2, PK16011.1, PK01842.3_3, PK08140.2_2, PK21001.1, PK12404.1_8, PK14385.1, PK10551.1, PK26888.1_3, PK16073.1_15, PK10900.8, PK24275.1_2, PK08140.1, PK14278.6, PK25795.1, PK21214.1_2, PK01013.1, PK20032.2_4, PK05596.1_4, PK18858.1_2, PK19853.1, PK04502.2, PK27384.1_2, PK07900.3_2,
PK28621.1_4, PK17331.1, PK11232.1, PK11834.1_2, PK28705.1_3, PK26069.1_2, PK07811.3_2, PK07669.1, PK16728.1_2, PK00598.1, PK04502.2_2, PK11323.2, PK12694.1_2, PK26640.1_2, PK27497.1_2, PK19703.1_4, PK03020.1, PK20646.2_2, PK11100.1_3, PK22704.1, PK01669.1, PK24733.1_2, PK22744.1, PK25313.1, PK03862.3,
PK04341.1_5, PK06054.1_4, PK13746.1, PK15649.1, PK06175.1, PK26455.1_2, PK17278.1_3, PK06491.1_3, PK24743.1_2, PK17263.1_2, PK18666.1_3, PK02728.1, PK18669.1_2, PK18596.1, PK22430.1_5, PK00590.1, PK10615.1, PK05270.1, PK04548.1_2, PK08191.1, PK18134.2, PK11701.1, PK06379.1, PK10360.2_7, PK02966.1_2,
PK29261.1_3, PK19970.1_2, PK27070.1_335, PK27263.1_3, PK04707.1, PK14622.1, PK00411.1_2, PK14485.1, PK05596.1_3, PK14710.1, PK05908.1, PK18547.2, PK23170.1_3, PK19005.1, PK20063.2, PK28324.1_2, PK15848.1, PK17555.1_4, PK16299.1_64, PK12486.1, PK28789.1_2, PK00573.1, PK09321.2, PK12562.1_4, PK09812.2,
PK15658.1, PK04013.1, PK14373.2, PK06052.1, PK07214.1, PK16557.1_2, PK27811.1_2, PK11331.1_2, PK14537.1, PK03319.1_2, PK04741.1_3, PK16361.1, PK09506.2_4, PK09612.1_4, PK21544.1, PK02119.1_2, PK13746.1_2, PK15046.1_5, PK17343.3, PK05290.1, PK25834.1_28, PK27070.1_244, PK15434.1_2, PK15327.1, PK16457.1_8,
PK10749.1, PK18379.1_4, PK02692.1, PK27414.1_3, PK08753.1, PK25206.1_2, PK21295.1, PK03492.2_6, PK27686.1, PK15602.1, PK21129.1_3, PK01038.5_3, PK01036.1_3, PK07014.2_2, PK13566.2_2, PK06779.4, PK19286.1, PK07082.1, PK12457.5_2, PK09940.1_2, PK10797.1_2, PK09719.2, PK07725.1_2, PK12492.1_3, PK23140.1_2,
PK06941.1_2, PK08189.1, PK15823.1, PK03044.2, PK05210.1_2, PK04332.1, PK07198.5_2, PK16299.1_154, PK09335.1_3, PK02923.1, PK27046.1, PK04979.1_2, PK17428.1_11, PK15393.2, PK07549.1, PK16457.2_5, PK20839.1, PK03114.1, PK03515.1, PK04674.1, PK01628.1_3, PK01840.1_4, PK23671.1, PK09506.1_4, PK25995.1_5,
PK17707.1_39, PK02546.1, PK16962.1_3, PK10320.1_2, PK04941.1_4, PK09546.1, PK20279.1, PK08189.1_2, PK08674.1_2, PK07421.1_2, PK04959.1_2, PK14038.4, PK26359.1_2, PK08260.1_2, PK10070.2, PK04010.1, PK00136.6, PK10757.1, PK03301.1, PK13637.1, PK20789.1_3, PK15469.1, PK09009.2, PK04696.1, PK06425.1_3,
PK11401.2_2, PK13701.1, PK21637.1_3, PK09291.1, PK12059.1_2, PK15017.2, PK17707.1_44, PK27871.1, PK03860.1_3, PK20378.2, PK04296.1_4, PK14907.1, PK11808.2_2, PK13970.1, PK09692.2, PK09511.1, PK13271.1_2, PK15386.1_6, PK04003.1, PK03729.1_2, PK23671.1_2, PK11000.1_3, PK04941.1_2, PK16299.1_124, PK03289.2_2,
PK11216.2, PK00634.1, PK03631.1_2, PK13566.3, PK10220.1_2, PK00217.1, PK23531.1_2, PK00217.2, PK17273.2, PK24733.1, PK09719.1_3, PK25662.1, PK11808.2, PK29572.1, PK11091.1, PK02966.3, PK04490.2, PK04583.2, PK13275.1_3, PK25872.1, PK10551.1_2, PK24590.1, PK15815.1, PK15805.1_5, PK21038.1,
PK00558.1, PK24797.1, PK11232.1_2, PK04306.1, PK25009.1, PK15162.1, PK14906.1_17, PK00189.1_2, PK28227.2_2, PK02286.1_3, PK21813.1, PK21740.1_2, PK16457.1_5, PK05989.1, PK21927.1_2, PK17130.1, PK05041.1_2, PK05246.1_2, PK23531.1, PK04127.1, PK25620.1, PK04359.1_5, PK24810.1_5, PK12048.1_2, PK18006.1,
PK07040.2, PK06622.1_2, PK12131.4_2, PK11099.1, PK11604.1_4, PK15846.1, PK04454.1_4, PK01551.1, PK04708.1, PK25759.1, PK14318.1, PK15949.1_6, PK16211.1, PK11801.3, PK10602.1, PK14620.1, PK19724.1, PK02898.9, PK05639.4, PK19513.1, PK01259.1_2, PK24423.1, PK11030.1_3, PK27629.1, PK21371.1,
PK27046.1_2, PK21586.1_2, PK28227.2, PK29611.1, PK21053.1_3, PK12235.1_2, PK27349.1_3, PK26837.1, PK14638.1_4, PK03631.1, PK05492.1, PK12131.4, PK12670.1_2, PK26798.1_4, PK06571.1_3, PK17707.1_35, PK14509.1, PK16639.1, PK21640.1_2, PK02241.1_3, PK09382.3_2, PK09326.2_3, PK23075.1_3, PK17897.1, PK01616.1_3,
PK21051.1, PK25164.1, PK21062.1, PK04081.1_4, PK05458.1, PK01700.1, PK03492.2_9, PK04296.1, PK21183.1, PK19778.1, PK11331.1, PK22772.1_3, PK20952.1, PK12723.2, PK00848.1, PK01274.1, PK10930.1, PK05499.1_2, PK10503.1, PK17988.1_4, PK00189.1_4, PK11389.1, PK13850.1_4, PK24689.1, PK11558.1,
PK14388.1, PK23995.2, PK12152.1, PK03620.1, PK01696.2, PK11604.1_5, PK19963.1, PK02987.2_128, PK27007.1, PK24203.1_2, PK11467.1, PK18211.1, PK06041.2_2, PK26638.1, PK07997.1, PK28830.1_2, PK06868.2, PK09382.3, PK27678.1, PK03795.2, PK27385.1_3, PK09655.1_4, PK06614.4_33, PK24068.4_2, PK10653.1_3,
PK28800.1_2, PK26120.1, PK08400.1_7, PK08721.1_2, PK23550.1_2, PK10976.1, PK02467.1, PK29222.1_2, PK20492.1, PK04242.1_3, PK21936.1, PK09576.2, PK16888.1_2, PK09872.1, PK00793.2, PK08643.1, PK04289.1, PK28395.1_2, PK17369.3_8, PK25341.1_4, PK05403.2_2, PK06041.1_2, PK09326.1, PK18783.1, PK06325.1,
PK17579.1_2, PK07119.1_3, PK18666.1, PK05917.1, PK01681.2_3, PK09399.1, PK12927.1_2, PK07421.1, PK14337.1_3, PK03931.2_3, PK18984.1, PK11401.2, PK00291.2, PK19181.2, PK23813.1, PK04401.1, PK10561.1, PK22259.1, PK28023.1, PK13485.1, PK22311.1, PK20785.1, PK06614.4_187, PK29481.1, PK02119.1,
PK12730.1, PK25946.1, PK05386.1, PK27288.1_2, PK14765.2_2, PK11801.1, PK20371.1, PK17872.1_3, PK04896.1_2, PK17130.1_3, PK04694.1_4, PK02987.2_6, PK06957.1, PK20621.1, PK25008.1, PK17016.1_3, PK03949.1_2, PK09197.1, PK02946.1_2, PK19900.1, PK22156.1, PK11812.1, PK16366.1_2, PK16299.1_333, PK03289.2_3,
PK03336.1, PK12310.1, PK04377.1, PK09769.1, PK22913.1, PK09326.2, PK01433.2_2, PK25620.1_2, PK09326.1_6, PK22128.1, PK18112.1_2, PK28686.1_2, PK01379.1, PK05936.1, PK14638.1_2, PK20122.2, PK02714.1_2, PK14112.1, PK14823.1, PK00235.1_3, PK03461.1, PK18124.1, PK15288.1, PK01487.1_67, PK09719.2_3,
PK05896.1, PK17730.1_2, PK05630.1_3, PK01396.1_2, PK03111.1, PK10935.4, PK01371.2, PK00477.1_2, PK11039.1_2, PK04502.1, PK17635.1, PK13497.1_5, PK25945.1, PK25601.1, PK03369.1_2, PK25795.1_4, PK15005.1, PK12769.2_2, PK09334.1, PK06041.2, PK15834.1_3, PK13843.1, PK13287.1, PK06947.1, PK11121.1_2,
PK05555.6, PK14116.1, PK02123.1, PK19205.1, PK29475.1_2, PK08583.1, PK10847.1_2, PK04507.1, PK12695.1, PK20683.1_6, PK01023.14_116, PK03704.3, PK13148.1, PK10892.1, PK25725.1, PK15467.1_2, PK21971.1_4, PK18336.1_3, PK25795.1_3, PK09390.1, PK05651.1, PK22641.1_2, PK24403.1, PK28848.1, PK11146.1_2,
PK15195.2_2, PK10929.1, PK20645.1, PK06591.1, PK19736.1_3, PK10372.1, PK03336.2, PK17612.1, PK13611.1_5, PK17853.1, PK14638.1_7, PK10500.1, PK28686.1, PK23144.1, PK01471.1_2, PK29857.1_2, PK21051.1_2, PK19527.1_2, PK23928.1_2, PK08753.1_2, PK22813.1, PK10694.1, PK03106.2, PK23149.1_2, PK08674.2_2,
PK09129.1, PK01301.1, PK29224.1, PK16218.2, PK15212.1, PK19025.1, PK06892.2, PK12816.1, PK14024.1, PK03035.1, PK01635.1, PK12393.2_2, PK19173.3_25, PK11039.1_3, PK03844.1_2, PK02286.1_2, PK04164.1_3, PK08130.2_4, PK00281.1_3, PK12077.1, PK22369.1, PK05777.1_5, PK13517.1_4, PK20640.1_2, PK01616.3_3,
PK17008.1, PK08032.1_2, PK16922.1_3, PK28536.1_3, PK20371.1_2, PK15810.1_3, PK22933.1_2, PK06491.2_2, PK17926.1_4, PK08561.3, PK08086.1, PK12439.1_2, PK16493.1, PK05216.1, PK29475.1, PK11158.3_2, PK22942.1_3, PK28913.1_2, PK04477.1, PK11831.1, PK08605.1_2, PK21097.1, PK24416.1_2, PK17819.1_2, PK17853.2,
PK06177.1, PK03844.2_2, PK15742.1_2, PK17077.1_3, PK27288.1, PK05499.1_3, PK00154.1, PK11801.1_4, PK08227.1, PK17078.1, PK09457.2_2, PK05246.1, PK00109.1_2, PK26817.1, PK26544.1, PK01390.1_10, PK17801.1, PK00840.1, PK29748.1, PK24365.1, PK06863.1_2, PK26269.1_2, PK06987.1, PK13967.1_2, PK23075.1_2,
PK09326.3, PK08316.1, PK02897.1_4, PK06960.2, PK15017.5, PK13850.2_2, PK28011.1, PK15512.1, PK03970.1_2, PK02840.2_2, PK04375.1, PK01487.1_528, PK06822.1, PK03862.1_4, PK04112.1, PK26451.1, PK06491.1, PK29679.1_2, PK10333.2, PK14960.1_2, PK02950.1_2, PK05089.1_2, PK20290.1_2, PK25494.1_2, PK14720.1,
PK23583.1, PK00075.1, PK01682.2, PK02347.1_4, PK02049.1, PK15707.1, PK09719.1, PK08840.1_3, PK17278.1_2, PK04242.2_2, PK01616.3_2, PK06544.2, PK05089.1, PK00104.2_3, PK12457.1_3, PK24275.1, PK09334.2, PK07900.3, PK20404.1_2, PK00411.1, PK27974.1_2, PK16299.1_262, PK00149.1_4, PK06054.1_5, PK29663.1,
PK12426.1, PK13067.1, PK05265.1_2, PK05458.1_2, PK12572.1_3, PK04852.1_2, PK07324.1_3, PK07832.1, PK02154.1, PK21673.1_3, PK00533.1_2, PK26642.1, PK29567.1_6, PK15858.1, PK15949.1_4, PK19032.1_3, PK03652.1, PK05538.2_2, PK16831.1_2, PK06658.1, PK19324.1, PK18974.1_2, PK08270.1, PK07214.2, PK08614.1,
PK23551.1, PK22968.1, PK00737.1_2, PK16962.1_2, PK14393.1_3, PK00990.1, PK07974.1, PK22339.1_3, PK25588.1, PK03596.1_3, PK27861.1, PK20250.1_2, PK12152.1_3, PK19463.1_2, PK03956.1, PK21873.1_4, PK03538.1, PK04769.1, PK19866.1, PK10399.1, PK01628.1_2, PK24262.1_2, PK19670.1, PK01413.1_5, PK14006.1_13,
PK20219.1, PK09362.1_4, PK09129.1_4, PK29042.1, PK11849.1, PK16122.1_3, PK07214.2_2, PK11263.1, PK07900.2_4, PK25577.1_2, PK06486.1, PK13774.1_3, PK04565.1_4, PK13594.1, PK17746.1_4, PK26126.1, PK17912.1_2, PK01413.1_6, PK11127.1, PK07294.1, PK23170.1, PK13073.1, PK27681.1, PK11452.1, PK04964.2,
PK24144.1_4, PK17707.2_37, PK15537.1, PK17041.1_2, PK10983.4_15, PK05492.1_2, PK13856.1, PK03473.1_2, PK16073.1_20, PK00793.1, PK23954.1, PK24414.1, PK03897.1, PK23503.1_2, PK20063.1, PK02620.1, PK11497.1, PK07496.1, PK20154.1_3, PK19310.1, PK02987.2_162, PK21994.1, PK13287.1_3, PK06658.1_2, PK25332.1_3,
PK00136.5, PK29862.1_2, PK09669.1, PK24266.1, PK01671.1, PK01815.1, PK17130.1_2, PK01477.1, PK04941.1_3, PK08360.1, PK25150.1_7, PK02866.1_2, PK23190.1, PK09996.1, PK15505.2, PK20399.1, PK07281.1_3, PK13968.1, PK16299.1_50, PK21053.1_4, PK10006.1_2, PK01681.1_4, PK03565.2, PK06170.2_3, PK28418.1_22,
PK10345.1, PK28000.1_5, PK18971.1, PK11370.1, PK21018.1_2, PK18123.1, PK15425.2, PK25525.1_2, PK05265.2_2, PK18242.1_3, PK22445.1_2, PK22251.1, PK07448.2, PK18174.1, PK01261.1, PK05880.1_2, PK08760.2, PK18996.1, PK27768.1_2, PK01374.2, PK19032.1_2, PK25794.1_2, PK02898.1_4, PK11801.4, PK05415.1,
PK09516.1_2, PK23622.1, PK03289.1_2, PK06392.1, PK14318.2, PK09362.2, PK04964.2_2, PK17912.1_3, PK15411.1, PK18059.1_3, PK27208.1, PK02148.1_2, PK12650.2_4, PK13163.2_4, PK26798.1_3, PK11121.1, PK16287.1, PK09998.1_4, PK25348.1, PK11811.1, PK01895.1_2, PK20289.1, PK08672.1_3, PK11729.1_2, PK13201.1,
PK25834.1_50, PK05261.4, PK02913.2_2, PK10872.2, PK03408.1, PK04278.1_2, PK23725.1, PK13242.1, PK06332.1, PK21494.1, PK07978.2_2, PK23538.1_2, PK11956.1_2, PK02497.2_2, PK04094.1_3, PK25738.1_2, PK17204.1, PK18873.1_4, PK06999.2_2, PK25596.1, PK14023.1, PK18174.1_2, PK17984.1, PK21633.1, PK04289.1_2,
PK01413.2_3, PK23888.1, PK19450.1_3, PK06070.2_3, PK08234.1, PK21906.1, PK02913.3_2, PK27088.1, PK17353.1, PK11956.1, PK22697.1_2, PK25171.1_5, PK16922.1_2, PK01261.1_2, PK17136.1, PK12883.1_2, PK12254.1_3, PK01274.2, PK26535.1, PK05542.1_2, PK09599.1_3, PK04824.1_3, PK04825.1, PK15363.1_5, PK02100.1,
PK03704.2, PK16073.1_12, PK02987.4_10, PK25360.1, PK02950.1, PK24838.1_3, PK14481.1, PK18548.1_2, PK07777.1_2, PK26455.1, PK23538.1, PK23183.1, PK28168.1_3, PK29862.1, PK15216.1, PK09358.2, PK06041.1, PK26608.1, PK22744.1_2, PK08266.1_2, PK12897.1_3, PK13497.1_3, PK04533.1_7, PK26725.1_2, PK28000.1_4,
PK11216.1_5, PK03711.1, PK00550.1_2, PK15463.1, PK12628.1, PK27624.1, PK22475.1, PK17016.1_2, PK26760.1, PK27384.1, PK05763.1_3, PK21312.1, PK21740.1_3, PK07689.1_4, PK20788.1, PK09993.5, PK24145.1_3, PK09612.1_2, PK02932.1_25, PK20871.1, PK20951.1_2, PK10095.1, PK12273.2, PK06054.2_4, PK13772.1,
PK25340.1, PK03639.1, PK27093.1_3, PK01274.1_2, PK18682.1, PK11913.1, PK29187.1, PK03114.2_4, PK02826.2, PK11323.1, PK04319.1, PK02620.2, PK12298.1, PK03319.1, PK16078.1_3, PK08246.1_2, PK20640.1, PK25164.1_3, PK21374.1, PK22621.1, PK00189.2_2, PK19702.1_2, PK02987.4_150, PK10284.1, PK02577.1,
PK11695.2_3, PK05561.1_2, PK14849.1_2, PK06284.2, PK07515.1_3, PK11771.2, PK20661.1, PK17707.2_43, PK21559.1, PK09513.1_2, PK18676.1, PK14695.1, PK00975.1_2, PK04799.1_4, PK29295.1, PK07128.1_2, PK11801.6, PK09555.1, PK06496.1, PK15400.4_2, PK03108.2_3, PK23836.1_3, PK24827.1, PK17009.1_2, PK20325.1_3,
PK15834.2_3, PK20788.1_3, PK28921.1, PK26041.1_3, PK01128.3, PK03114.1_3, PK06284.2_2, PK05403.1, PK07448.2_2, PK02816.1_3, PK20250.1, PK21097.1_2, PK08360.2, PK20661.1_2, PK24730.1, PK14337.1, PK01711.6, PK10999.1_2, PK13906.1_2, PK27183.1_3, PK20275.1, PK14906.1_132, PK10526.1, PK25171.1_2, PK17560.2_2,
PK08734.1, PK01460.1, PK12404.1_5, PK09408.4, PK27471.1, PK15037.1_2, PK19126.1, PK20284.1, PK22393.1, PK01259.1_3, PK15017.5_2, PK14326.1_4, PK03422.2, PK02923.1_2, PK11281.3_2, PK26120.1_3, PK17421.1_2, PK26621.1, PK13566.2, PK27971.1, PK25200.1_4, PK22938.1, PK09669.1_2, PK00189.2, PK27884.1,
PK28781.1, PK27755.1, PK18822.1, PK07751.1_2, PK06559.1_2, PK22986.1_5, PK11000.1, PK20085.1, PK07689.1_3, PK04760.1, PK17846.2_2, PK06544.1_4, PK15944.1, PK21586.1, PK11332.1_2, PK04027.1, PK01538.3_17, PK02987.4_120, PK19032.1, PK22184.2, PK04964.1, PK10900.9, PK10103.4_2, PK19099.1_2, PK20108.1_2,
PK14337.1_4, PK20285.1, PK13618.1, PK02913.2, PK24050.1_3, PK15189.1, PK17262.1, PK03054.1_2, PK12048.2_3, PK25834.1_48, PK08303.1, PK00915.1_5, PK29849.1, PK25601.4, PK02454.2_4, PK27385.1_2, PK18285.1_2, PK01389.1_2, PK04490.1_2, PK25654.1, PK15393.1, PK00237.1, PK27078.1, PK06974.1_2, PK11216.1_3,
PK10602.1_6, PK00102.2, PK23149.1_3, PK05533.11, PK01702.1_2, PK12338.1, PK02987.2_104, PK23186.1, PK00069.2, PK21012.1, PK28705.1_2, PK09000.1_2, PK29420.1_2, PK01566.1, PK21086.1, PK04391.1_2, PK17077.2_3, PK06499.3, PK05403.2, PK04241.2_4, PK00260.1_181, PK29786.1, PK26667.1, PK06779.4_2, PK16774.1,
PK08625.1_2, PK02832.1, PK09883.1_2, PK01669.1_2, PK27385.1_4, PK18676.1_2, PK17313.2, PK26968.1, PK08993.1, PK14518.1, PK06868.2_2, PK17623.1, PK17707.1_12, PK23661.1, PK00491.1, PK05561.1, PK04121.1_3, PK01842.2_3, PK03084.1, PK14665.2, PK26235.1, PK16011.1_2, PK24315.1_3, PK09690.1, PK08721.1,
PK16511.1, PK28456.1, PK00202.7, PK00991.1, PK19957.1, PK23754.1, PK20030.1_2, PK01348.1_2, PK21249.1_2, PK24315.1_4, PK06941.1_3, PK01392.1, PK09326.1_3, PK09011.1_5, PK13067.1_2, PK06579.1_2, PK04289.1_3, PK16181.1, PK28159.1_3, PK17513.1, PK01390.1_6, PK12254.1_2, PK25489.1_2, PK28233.1, PK23293.1,
PK24266.1_2, PK13646.1_2, PK09992.1, PK04488.1, PK09326.3_3, PK06236.1, PK10983.5_17, PK07597.1_2, PK13163.1_4, PK01835.1, PK07597.2_2, PK17707.1_48, PK16842.1, PK24846.1_2, PK23899.1, PK03203.1, PK01274.2_2, PK08266.1, PK20062.1, PK07101.1, PK14202.1, PK09326.2_5, PK03532.1_2, PK00704.1, PK05210.2_2,
PK23257.1_2, PK04958.1_2, PK23776.1, PK01790.3, PK16299.1_296, PK23064.1_3, PK19866.1_2, PK03700.1_2, PK03158.1, PK04694.1_2, PK20788.1_4, PK27349.1, PK18211.1_2, PK10471.1, PK15030.1, PK14572.1_2, PK10405.2, PK09656.1, PK10983.5_23, PK11801.3_5, PK28330.1, PK12628.2, PK11332.1, PK27431.1_3, PK21637.2_3,
PK18682.1_2, PK23143.1_4, PK26303.1, PK09326.3_5, PK14024.1_2, PK10900.8_2, PK08840.1_2, PK28276.1, PK13144.1_2, PK14849.1_3, PK22315.2_2, PK08317.1, PK28499.1_2, PK10749.1_2, PK04675.1_3, PK10764.1, PK15838.1_3, PK23954.1_2, PK06532.2_3, PK19712.1_2, PK04504.1_5, PK05161.1_2, PK12400.8, PK12393.1_2, PK22913.2,
PK01542.2_4, PK18556.1_5, PK15745.1, PK13774.1_2, PK13989.1_6, PK11701.1_2, PK04241.1_4, PK11980.1_4

Regulon: PK14065.1 targets
